LPS lipid A biosynthesis in Mycolicibacterium aromaticivorans JS19b1 = JCM 16368

Class: Bacterial outer membrane biogenesis. Proteins placed by automatic annotation (unreviewed entries).

Member: UDP-N-acetylglucosamine diphosphorylase (EC 2.7.7.23); glucosamine-1-phosphate N-acetyltransferase (EC 2.3.1.157). Genes: glmU (Y900_007865, A0A064CEX6)
  N-acetyl-alpha-D-glucosamine 1-phosphate + UTP + H(+) = UDP-N-acetyl-alpha-D-glucosamine + diphosphate [RHEA:13509]
  alpha-D-glucosamine 1-phosphate + acetyl-CoA = N-acetyl-alpha-D-glucosamine 1-phosphate + CoA + H(+) [RHEA:13725]
